Organism: Glossina morsitans morsitans. Proteins placed by automatic annotation (unreviewed entries).

Sub-pathway: protoheme from protoporphyrin-IX
Step 1 of 1: protoporphyrin ferrochelatase (EC 4.98.1.1). Genes: GMOY004576 (A0A1B0FL77)
  heme b + 2 H(+) = protoporphyrin IX + Fe(2+) [RHEA:22584]

Pathway: protoheme biosynthesis (porphyrin-containing compound metabolism) in Glossina morsitans morsitans.
